Organism: Miscanthus sinensis
Source: MapMan bin assignment (PLAZA 5.0)

Genes assigned to this bin (27):
MisinT353800 Misin04G267100 Misin17G022600 MisinT332900 Misin16G171600 MisinT040000 Misin10G069700 Misin16G101100 Misin14G016600 Misin16G177700 Misin17G169100 MisinT136600 Misin01G020400 Misin13G154300 Misin16G004700 Misin10G011400 Misin08G258400 Misin15G186900 Misin17G114800 Misin06G302600 Misin15G187000 Misin16G116300 Misin07G266700 MisinT245100 Misin05G310900
Misin07G463700 Misin09G001200

MapMan bin: Solute transport > carrier-mediated transport > CPA superfamily > CPA-2 family > proton:monovalent cation antiporter (CHX)
Identifier: 24.2.8.2.1
Parent bin: Solute transport > carrier-mediated transport > CPA superfamily > CPA-2 family
